# Ascorbate and aldarate metabolism - Sulfurospirillum barnesii
KEGG pathway sba00053
Organism: Sulfurospirillum barnesii (Prokaryotes > Bacteria > Campylobacterota > Sulfurospirillum)
Genes are placed on KEGG's reference pathway by orthology. The organism may not use every step.
Class: Metabolism > Carbohydrate metabolism

[UDP-GlcA/GalA biosynthesis, UDP-Glc => UDP-GlcA => UDP-GalA (module M00999, complete in this genome)]
(1) UDP-glucose => UDP-glucuronate. UDP-glucose + H2O + 2 NAD+ <=> UDP-glucuronate + 2 NADH + 2 H+ (R00286, EC 1.1.1.22). Catalysed by UDPglucose 6-dehydrogenase: Sulba_1880.
(2) UDP-glucuronate <=> UDP-D-galacturonate (R01385, EC 5.1.3.6). Catalysed by UDP-glucuronate 4-epimerase: Sulba_1879.

[Modules complete in this genome]
UDP-GlcA/GalA biosynthesis, UDP-Glc => UDP-GlcA => UDP-GalA (M00999)
